A KEGG organism pathway
Organism: Galeopterus variegatus (Sunda flying lemur) (Eukaryotes > Animals > Mammals > Dermoptera)
Projected from a reference pathway through KEGG orthologs, so not all of it need apply to this organism.

Reactions:
* cis-4-Hydroxy-D-proline => 1-Pyrroline-4-hydroxy-2-carboxylate. cis-4-Hydroxy-D-proline + Oxygen <=> 1-Pyrroline-4-hydroxy-2-carboxylate + Hydrogen peroxide (R04221, EC 1.4.3.3). Catalysed by D-amino-acid oxidase: DAO (103588169).
* D-Ornithine => 5-Amino-2-oxopentanoic acid. D-Ornithine + H2O + Oxygen <=> 5-Amino-2-oxopentanoic acid + Ammonia + Hydrogen peroxide (R02457, EC 1.4.3.3). Catalysed by D-amino-acid oxidase: DAO.
* D-Arginine => 5-Guanidino-2-oxopentanoate. D-Arginine + H2O + Oxygen <=> 5-Guanidino-2-oxopentanoate + Ammonia + Hydrogen peroxide (R02923, EC 1.4.3.3). Catalysed by D-amino-acid oxidase: DAO.
* D-Aspartate => Oxaloacetate. D-Aspartate + H2O + Oxygen <=> Oxaloacetate + Ammonia + Hydrogen peroxide (R00359, EC 1.4.3.1). Catalysed by D-aspartate oxidase: DDO (103589524).
* D-Glutamine => D-Glutamate. D-Glutamine + H2O <=> D-Glutamate + Ammonia (R01579, EC 3.5.1.2). Catalysed by glutaminase: GLS (103588076), GLS2 (103592672), 103592688.
* D-Glutamate => 5-Oxo-D-proline. D-Glutamate <=> 5-Oxo-D-proline + H2O (R01583, EC 4.2.1.48). Catalysed by D-glutamate cyclase: 103603089.
* L-Serine <=> D-Serine (R00589, EC 5.1.1.18). Catalysed by serine racemase: SRR (103584746).
* D-Proline => 1-Pyrroline-2-carboxylate. D-Proline + Oxygen <=> 1-Pyrroline-2-carboxylate + Hydrogen peroxide (R02894, EC 1.4.3.3). Catalysed by D-amino-acid oxidase: DAO.

Compounds on the reference map, across all species:
Pyruvate; L-Glutamate; 2-Oxoglutarate; Oxaloacetate; Glycine; L-Alanine; L-Lysine; L-Aspartate; L-Arginine; L-Glutamine; L-Serine; L-Methionine; L-Ornithine; L-Phenylalanine; Acetaldehyde; L-Cysteine; D-Alanine; Putrescine; L-Histidine; L-Proline; Phenylpyruvate; L-Threonine; D-Glutamate; D-Aspartate; 5-Aminopentanoate; 2,5-Dioxopentanoate; D-Ornithine; N-Acetyl-L-glutamate; LL-2,6-Diaminoheptanedioate; meso-2,6-Diaminoheptanedioate; UDP-N-acetylmuramoyl-L-alanyl-D-glutamate; D-Lysine; D-Serine; D-Proline; D-Arginine; D-Cysteine; D-Glutamine; D-Threonine; D-Methionine; D-Alanyl-D-alanine; 5-Amino-2-oxopentanoic acid; Hydroxyproline; 4-Methylthio-2-oxobutanoic acid; Bacitracin; Cadaverine; D-Lombricine; 5-Oxo-D-proline; D-Phenylalanine; N-Phospho-D-lombricine; 6-Amino-2-oxohexanoate; 2-Amino-4-oxopentanoic acid; cis-4-Hydroxy-D-proline; 1-Pyrroline-2-carboxylate; 5-Guanidino-2-oxopentanoate; 5-D-Glutamyl-D-glutamyl-peptide; (2R,4S)-2,4-Diaminopentanoate; O-D-Alanyl-poly(ribitol phosphate); 1-Pyrroline-4-hydroxy-2-carboxylate; D-Alanyl-alanyl-poly(glycerolphosphate); (2R,5S)-2,5-Diaminohexanoate; N-Acetyl-D-phenylalanine; 2-Amino-5-oxohexanoate; Linatine; 2-Oxo-4-hydroxy-5-aminovalerate; Pyrrole-2-carboxylate; D-Histidine; Staphylopine; (2S)-2-Amino-4-{[(1R)-1-carboxy-2-(1H-imidazol-4-yl)ethyl]amino}butanoate; N-Acetyl-D-glutamate

This pathway is D-Amino acid metabolism - Galeopterus variegatus (Sunda flying lemur).
KEGG pathway gvr00470
Class: Metabolism > Metabolism of other amino acids

Related pathways:
* Glycolysis / Gluconeogenesis; Citrate cycle (TCA cycle); Alanine, aspartate and glutamate metabolism; Glycine, serine and threonine metabolism; Cysteine and methionine metabolism; Lysine degradation; Arginine and proline metabolism; Histidine metabolism; Phenylalanine metabolism; Pyruvate metabolism
